Cell Envelope Biosynthesis in Jeotgalibacillus malaysiensis D5
Subsystem of EMBL GEMs Jeotgalibacillus malaysiensis D5, a genome-scale metabolic model of Jeotgalibacillus malaysiensis D5. It holds 76 reactions and 32 genes.
The model file names no subsystems; reactions are grouped by the subsystem or pathway that their identifiers have in BiGG, VMH, KEGG or MetaCyc, so a group may be only a fragment of its pathway.

1. 3-oxoacyl-[acyl-carrier-protein] reductase (n-C4:0) (3OAR40), EC 1.1.1.100
   Acetoacetyl-ACP + H+ + NADPH ⇌ (3R)-3-Hydroxyacyl-[acyl-carrier protein] + NADP+  (cytosol)
   Genes: WP_039807450.1 or WP_039809003.1 or WP_039809329.1 or WP_039813297.1 or WP_082029006.1

2. 3-hydroxyacyl-[acyl-carrier-protein] dehydratase (n-C4:0) (3HAD40), EC 4.2.1.58
   (3R)-3-Hydroxyacyl-[acyl-carrier protein] → But-2-enoyl-[acyl-carrier protein] + H2O  (cytosol)

3. Enoyl-[acyl-carrier-protein] reductase (NADH) (n-C4:0) (EAR40x), EC 2.3.1.-
   But-2-enoyl-[acyl-carrier protein] + H+ + NADH → Butyryl-ACP (n-C4:0ACP) + NAD+  (cytosol)

4. 3-oxoacyl-[acyl-carrier-protein] synthase (n-C6:0) (3OAS60), EC 2.3.1.86
   Butyryl-ACP (n-C4:0ACP) + H+ + Malonyl-[acyl-carrier protein] → 3-Oxohexanoyl-[acyl-carrier protein] + Acyl carrier protein + CO2  (cytosol)
   Genes: WP_040109128.1

5. 3-oxoacyl-[acyl-carrier-protein] reductase (n-C6:0) (3OAR60), EC 2.3.1.86
   3-Oxohexanoyl-[acyl-carrier protein] + H+ + NADPH ⇌ (R)-3-Hydroxyhexanoyl-[acyl-carrier protein] + NADP+  (cytosol)
   Genes: WP_039807450.1 or WP_039809003.1 or WP_039809329.1 or WP_039813297.1 or WP_082029006.1

6. Acyl-[acyl-carrier-protein] synthetase (n-C14:0) (AACPS1), EC 6.2.1.20
   Acyl carrier protein + ATP + Tetradecanoate (n-C14:0) → AMP + Myristoyl-ACP (n-C14:0ACP) + Diphosphate  (cytosol)

7. Acyl-[acyl-carrier-protein] synthetase  (n-C16:0) (AACPS3), EC 6.2.1.20
   Acyl carrier protein + ATP + Hexadecanoate (n-C16:0) → AMP + Palmitoyl-ACP (n-C16:0ACP) + Diphosphate  (cytosol)

8. 3-oxoacyl-[acyl-carrier-protein] synthase (n-C18:0) (3OAS180), EC 2.3.1.41
   H+ + Malonyl-[acyl-carrier protein] + Palmitoyl-ACP (n-C16:0ACP) → 3-Oxooctadecanoyl-[acyl-carrier protein] + Acyl carrier protein + CO2  (cytosol)
   Genes: WP_040109128.1

9. 3-oxoacyl-[acyl-carrier-protein] reductase (n-C18:0) (3OAR180), EC 1.1.1.100
   3-Oxooctadecanoyl-[acyl-carrier protein] + H+ + NADPH ⇌ (R)-3-Hydroxyoctadecanoyl-[acyl-carrier protein] + NADP+  (cytosol)
   Genes: WP_039807450.1 or WP_039809003.1 or WP_039809329.1 or WP_039813297.1 or WP_082029006.1

10. 3-hydroxyacyl-[acyl-carrier-protein] dehydratase (n-C18:0) (3HAD180), EC 4.2.1.61
   (R)-3-Hydroxyoctadecanoyl-[acyl-carrier protein] → H2O + Trans-octadec-2-enoyl-[acyl-carrier protein]  (cytosol)

11. Enoyl-[acyl-carrier-protein] reductase (NADH) (n-C18:0) (EAR180x), EC 1.3.1.9
   H+ + NADH + Trans-octadec-2-enoyl-[acyl-carrier protein] → NAD+ + Octadecanoyl-ACP (n-C18:0ACP)  (cytosol)

12. Acyl-[acyl-carrier-protein] synthetase  (n-C16:1) (AACPS4)
   Acyl carrier protein + ATP + Hexadecenoate (n-C16:1) → AMP + Cis-hexadec-9-enoyl-[acyl-carrier protein] (n-C16:1) + Diphosphate  (cytosol)

13. 3-oxoacyl-[acyl-carrier-protein] synthase (n-C18:1) (3OAS181), EC 2.3.1.179
   H+ + Cis-hexadec-9-enoyl-[acyl-carrier protein] (n-C16:1) + Malonyl-[acyl-carrier protein] → 3-oxo-cis-vacc-11-enoyl-[acyl-carrier protein] + Acyl carrier protein + CO2  (cytosol)
   Genes: WP_040109128.1

14. 3-oxoacyl-[acyl-carrier-protein] reductase (n-C18:1) (3OAR181), EC 1.1.1.100
   3-oxo-cis-vacc-11-enoyl-[acyl-carrier protein] + H+ + NADPH → (R)-3-hydroxy-cis-vacc-11-enoyl-[acyl-carrier protein] + NADP+  (cytosol)
   Genes: WP_039807450.1 or WP_039809003.1 or WP_039809329.1 or WP_039813297.1 or WP_082029006.1

15. 3-hydroxyacyl-[acyl-carrier-protein] dehydratase (n-C18:1) (3HAD181), EC 4.2.1.61
   (R)-3-hydroxy-cis-vacc-11-enoyl-[acyl-carrier protein] → H2O + Trans-3-cis-11-vacceoyl-[acyl-carrier protein]  (cytosol)

16. Enoyl-[acyl-carrier-protein] reductase (NADH) (n-C18:1) (EAR181x), EC 1.3.1.9
   H+ + NADH + Trans-3-cis-11-vacceoyl-[acyl-carrier protein] → NAD+ + Cis-octadec-11-enoyl-[acyl-carrier protein] (n-C18:1)  (cytosol)

17. Acyl-[acyl-carrier-protein] synthetase  (n-C18:1) (AACPS5)
   Acyl carrier protein + ATP + Octadecenoate (n-C18:1) → AMP + Cis-octadec-11-enoyl-[acyl-carrier protein] (n-C18:1) + Diphosphate  (cytosol)

18. Acyl-[acyl-carrier-protein] synthetase  (n-C18:0) (AACPS6), EC 6.2.1.20
   Acyl carrier protein + ATP + Octadecanoate (n-C18:0) → AMP + Octadecanoyl-ACP (n-C18:0ACP) + Diphosphate  (cytosol)

19. Acyl-[acyl-carrier-protein] synthetase  (n-C8:0) (AACPS9), EC 6.2.1.
   Acyl carrier protein + ATP + Octanoate (n-C8:0) → AMP + Octanoyl-ACP (n-C8:0ACP) + Diphosphate  (cytosol)

20. 3-oxoacyl-[acyl-carrier-protein] synthase (n-C10:0) (3OAS100), EC 2.3.1.86
   H+ + Malonyl-[acyl-carrier protein] + Octanoyl-ACP (n-C8:0ACP) → 3-Oxodecanoyl-[acyl-carrier protein] + Acyl carrier protein + CO2  (cytosol)
   Genes: WP_040109128.1

21. 3-oxoacyl-[acyl-carrier-protein] reductase (n-C10:0) (3OAR100), EC 2.3.1.86
   3-Oxodecanoyl-[acyl-carrier protein] + H+ + NADPH ⇌ (R)-3-Hydroxydecanoyl-[acyl-carrier protein] + NADP+  (cytosol)
   Genes: WP_039807450.1 or WP_039809003.1 or WP_039809329.1 or WP_039813297.1 or WP_082029006.1

22. 3-hydroxyacyl-[acyl-carrier-protein] dehydratase (n-C10:0) (3HAD100), EC 4.2.1.59
   (R)-3-Hydroxydecanoyl-[acyl-carrier protein] → H2O + Trans-Dec-2-enoyl-[acyl-carrier protein]  (cytosol)

23. Enoyl-[acyl-carrier-protein] reductase (NADH) (n-C10:0) (EAR100x), EC 2.3.1.-
   H+ + NADH + Trans-Dec-2-enoyl-[acyl-carrier protein] → Decanoyl-ACP (n-C10:0ACP) + NAD+  (cytosol)

24. 3-oxoacyl-[acyl-carrier-protein] synthase (n-C12:0) (3OAS120), EC 2.3.1.86
   Decanoyl-ACP (n-C10:0ACP) + H+ + Malonyl-[acyl-carrier protein] → 3-Oxododecanoyl-[acyl-carrier protein] + Acyl carrier protein + CO2  (cytosol)
   Genes: WP_040109128.1

25. 3-oxoacyl-[acyl-carrier-protein] reductase (n-C12:0) (3OAR120), EC 2.3.1.86
   3-Oxododecanoyl-[acyl-carrier protein] + H+ + NADPH ⇌ (R)-3-Hydroxydodecanoyl-[acyl-carrier protein] + NADP+  (cytosol)
   Genes: WP_039807450.1 or WP_039809003.1 or WP_039809329.1 or WP_039813297.1 or WP_082029006.1

26. 3-hydroxyacyl-[acyl-carrier-protein] dehydratase (n-C12:0) (3HAD120), EC 4.2.1.59
   (R)-3-Hydroxydodecanoyl-[acyl-carrier protein] → H2O + Trans-Dodec-2-enoyl-[acyl-carrier protein]  (cytosol)

27. Enoyl-[acyl-carrier-protein] reductase (NADPH) (n-C12:0) (EAR120y), EC 2.3.1.86
   H+ + NADPH + Trans-Dodec-2-enoyl-[acyl-carrier protein] → Dodecanoyl-ACP (n-C12:0ACP) + NADP+  (cytosol)

28. 3-oxoacyl-[acyl-carrier-protein] synthase (n-C14:0) (3OAS140), EC 2.3.1.86
   Dodecanoyl-ACP (n-C12:0ACP) + H+ + Malonyl-[acyl-carrier protein] → 3-Oxotetradecanoyl-[acyl-carrier protein] + Acyl carrier protein + CO2  (cytosol)
   Genes: WP_040109128.1

29. 3-oxoacyl-[acyl-carrier-protein] reductase (n-C14:0) (3OAR140), EC 2.3.1.86
   3-Oxotetradecanoyl-[acyl-carrier protein] + H+ + NADPH ⇌ (R)-3-Hydroxytetradecanoyl-[acyl-carrier protein] + NADP+  (cytosol)
   Genes: WP_039807450.1 or WP_039809003.1 or WP_039809329.1 or WP_039813297.1 or WP_082029006.1

30. 3-hydroxyacyl-[acyl-carrier-protein] dehydratase (n-C14:0) (3HAD140), EC 4.2.1.59
   (R)-3-Hydroxytetradecanoyl-[acyl-carrier protein] → H2O + Trans-Tetradec-2-enoyl-[acyl-carrier protein]  (cytosol)

31. Enoyl-[acyl-carrier-protein] reductase (NADH) (n-C14:0) (EAR140x), EC 2.3.1.-
   H+ + NADH + Trans-Tetradec-2-enoyl-[acyl-carrier protein] → Myristoyl-ACP (n-C14:0ACP) + NAD+  (cytosol)

32. D-alanine-D-alanine ligase (reversible) (ALAALAr), EC 6.3.2.4
   2 D-Alanine + ATP ⇌ ADP + D-Alanyl-D-alanine + H+ + Phosphate  (cytosol)
   Genes: WP_039807331.1

33. UDP-N-acetylmuramoyl-L-alanyl-D-glutamyl-meso-2,6-diaminopimeloyl-D-alanyl-D-alanine synthetase (UGMDDS), EC 6.3.2.10
   D-Alanyl-D-alanine + ATP + UDP-N-acetylmuramoyl-L-alanyl-D-gamma-glutamyl-meso-2,6-diaminopimelate → ADP + H+ + Phosphate + UDP-N-acetylmuramoyl-L-alanyl-D-glutamyl-meso-2,6-diaminopimeloyl-D-alanyl-D-alanine  (cytosol)
   Genes: WP_039807333.1

34. Phospho-N-acetylmuramoyl-pentapeptide-transferase (meso-2,6-diaminopimelate) (PAPPT3), EC 2.7.8.13
   Undecaprenyl phosphate + UDP-N-acetylmuramoyl-L-alanyl-D-glutamyl-meso-2,6-diaminopimeloyl-D-alanyl-D-alanine → Undecaprenyl-diphospho-N-acetylmuramoyl-L-alanyl-D-glutamyl-meso-2,6-diaminopimeloyl-D-alanyl-D-alanine + UMP  (cytosol)
   Genes: WP_039808733.1

35. UDP-N-acetylglucosamine-N-acetylmuramyl-(pentapeptide)pyrophosphoryl-undecaprenol N-acetylglucosamine transferase (UAGPT3), EC 2.4.1.227
   UDP-N-acetyl-D-glucosamine + Undecaprenyl-diphospho-N-acetylmuramoyl-L-alanyl-D-glutamyl-meso-2,6-diaminopimeloyl-D-alanyl-D-alanine → H+ + Undecaprenyl-diphospho-N-acetylmuramoyl-(N-acetylglucosamine)-L-ala-D-glu-meso-2,6-diaminopimeloyl-D-ala-D-ala + UDP  (cytosol)
   Genes: WP_039809242.1

36. Ethanolamine ammonia-lyase (ETHAAL), EC 4.3.1.7
   Ethanolamine → Acetaldehyde + Ammonium  (cytosol)

37. Fatty-acid-CoA ligase (decanoate transport via vectoral Co-A coupling) (FACOAL100t2pp)
   ATP [cytosol] + CoA [cytosol] + Decanoate (n-C10:0) [periplasm] + H+ [periplasm] → AMP [cytosol] + Decanoyl-CoA (n-C10:0CoA) [cytosol] + H+ [cytosol] + Diphosphate [cytosol]
   Genes: WP_039807213.1 or WP_039812479.1

38. Fatty-acid-CoA ligase (dodecanoate transport via vectoral Co-A coupling) (FACOAL120t2pp)
   ATP [cytosol] + CoA [cytosol] + Dodecanoate (n-C12:0) [periplasm] + H+ [periplasm] → AMP [cytosol] + Dodecanoyl-CoA (n-C12:0CoA) [cytosol] + H+ [cytosol] + Diphosphate [cytosol]
   Genes: WP_039807213.1 or WP_039812479.1

39. Fatty-acid-CoA ligase (tetradecanoate transport via vectoral Co-A coupling) (FACOAL140t2pp)
   ATP [cytosol] + CoA [cytosol] + H+ [periplasm] + Tetradecanoate (n-C14:0) [periplasm] → AMP [cytosol] + H+ [cytosol] + Diphosphate [cytosol] + Tetradecanoyl-CoA (n-C14:0CoA) [cytosol]
   Genes: WP_039807213.1 or WP_039812479.1

40. Fatty-acid-CoA thioesterase (tetradecanoate) (FACOAE140), EC 3.1.2.2
   H2O + Tetradecanoyl-CoA (n-C14:0CoA) → CoA + H+ + Tetradecanoate (n-C14:0)  (cytosol)
   Genes: WP_039808046.1

41. Fatty-acid-CoA ligase (tetradecenoate transport via vectoral Co-A coupling) (FACOAL141t2pp)
   ATP [cytosol] + CoA [cytosol] + H+ [periplasm] + Tetradecenoate (n-C14:1) [periplasm] → AMP [cytosol] + H+ [cytosol] + Diphosphate [cytosol] + Tetradecenoyl-CoA (n-C14:1CoA) [cytosol]
   Genes: WP_039807213.1 or WP_039812479.1

42. Fatty-acid-CoA thioesterase (tetradecenoate) (FACOAE141)
   H2O + Tetradecenoyl-CoA (n-C14:1CoA) → CoA + H+ + Tetradecenoate (n-C14:1)  (cytosol)

43. Fatty-acid-CoA ligase (hexadecanoate transport via vectoral Co-A coupling) (FACOAL160t2pp)
   ATP [cytosol] + CoA [cytosol] + H+ [periplasm] + Hexadecanoate (n-C16:0) [periplasm] → AMP [cytosol] + H+ [cytosol] + Palmitoyl-CoA (n-C16:0CoA) [cytosol] + Diphosphate [cytosol]
   Genes: WP_039807213.1 or WP_039812479.1

44. Fatty-acid-CoA thioesterase (hexadecanoate) (FACOAE160), EC 3.1.2.22
   H2O + Palmitoyl-CoA (n-C16:0CoA) → CoA + H+ + Hexadecanoate (n-C16:0)  (cytosol)
   Genes: WP_039808046.1

45. Fatty-acid-CoA ligase (hexadecenoate transport via vectoral Co-A coupling) (FACOAL161t2pp)
   ATP [cytosol] + CoA [cytosol] + H+ [periplasm] + Hexadecenoate (n-C16:1) [periplasm] → AMP [cytosol] + H+ [cytosol] + Hexadecenoyl-CoA (n-C16:1CoA) [cytosol] + Diphosphate [cytosol]
   Genes: WP_039807213.1 or WP_039812479.1

46. Fatty-acid-CoA thioesterase (hexadecenoate) (FACOAE161)
   H2O + Hexadecenoyl-CoA (n-C16:1CoA) → CoA + H+ + Hexadecenoate (n-C16:1)  (cytosol)
   Genes: WP_039808046.1

47. Fatty-acid-CoA ligase (octadecanoate transport via vectoral Co-A coupling) (FACOAL180t2pp)
   ATP [cytosol] + CoA [cytosol] + H+ [periplasm] + Octadecanoate (n-C18:0) [periplasm] → AMP [cytosol] + H+ [cytosol] + Diphosphate [cytosol] + Stearoyl-CoA (n-C18:0CoA) [cytosol]
   Genes: WP_039807213.1 or WP_039812479.1

48. Fatty-acid-CoA ligase (octadecenoate transport via vectoral Co-A coupling) (FACOAL181t2pp)
   ATP [cytosol] + CoA [cytosol] + H+ [periplasm] + Octadecenoate (n-C18:1) [periplasm] → AMP [cytosol] + H+ [cytosol] + Octadecenoyl-CoA (n-C18:1CoA) [cytosol] + Diphosphate [cytosol]
   Genes: WP_039807213.1 or WP_039812479.1

49. Fatty-acid-CoA thioesterase (octadecenoate) (FACOAE181)
   H2O + Octadecenoyl-CoA (n-C18:1CoA) → CoA + H+ + Octadecenoate (n-C18:1)  (cytosol)

50. Fatty-acid-CoA ligase (hexanoate transport via vectoral Co-A coupling) (FACOAL60t2pp)
   ATP [cytosol] + CoA [cytosol] + H+ [periplasm] + Hexanoate (n-C6:0) [periplasm] → AMP [cytosol] + H+ [cytosol] + Hexanoyl-CoA (n-C6:0CoA) [cytosol] + Diphosphate [cytosol]
   Genes: WP_039807213.1 or WP_039812479.1

51. Fatty-acid-CoA ligase (octanoate transport via vectoral Co-A coupling) (FACOAL80t2pp)
   ATP [cytosol] + CoA [cytosol] + H+ [periplasm] + Octanoate (n-C8:0) [periplasm] → AMP [cytosol] + H+ [cytosol] + Octanoyl-CoA (n-C8:0CoA) [cytosol] + Diphosphate [cytosol]
   Genes: WP_039807213.1 or WP_039812479.1

52. Fatty-acid-CoA thioesterase (octanoate) (FACOAE80)
   H2O + Octanoyl-CoA (n-C8:0CoA) → CoA + H+ + Octanoate (n-C8:0)  (cytosol)

53. Glucosamine-1-phosphate N-acetyltransferase (G1PACT), EC 2.3.1.157
   Acetyl-CoA + D-Glucosamine 1-phosphate → N-Acetyl-D-glucosamine 1-phosphate + CoA + H+  (cytosol)
   Genes: WP_039806157.1

54. UDP-N-acetylglucosamine diphosphorylase (UAGDP), EC 2.7.7.23
   N-Acetyl-D-glucosamine 1-phosphate + H+ + UTP → Diphosphate + UDP-N-acetyl-D-glucosamine  (cytosol)
   Genes: WP_039806157.1

55. UDP-N-acetylglucosamine 1-carboxyvinyltransferase (UAGCVT), EC 2.5.1.7
   Phosphoenolpyruvate + UDP-N-acetyl-D-glucosamine → Phosphate + UDP-N-acetyl-3-O-(1-carboxyvinyl)-D-glucosamine  (cytosol)
   Genes: WP_039811508.1 or WP_039811612.1

56. UDP-N-acetylenolpyruvoylglucosamine reductase (UAPGR), EC 1.3.1.98
   H+ + NADPH + UDP-N-acetyl-3-O-(1-carboxyvinyl)-D-glucosamine → NADP+ + UDP-N-acetylmuramate  (cytosol)
   Genes: WP_039806203.1

57. UDP-N-acetylmuramoyl-L-alanine synthetase (UAMAS), EC 6.3.2.8
   L-Alanine + ATP + UDP-N-acetylmuramate → ADP + H+ + Phosphate + UDP-N-acetylmuramoyl-L-alanine  (cytosol)
   Genes: WP_039810475.1

58. UDP-N-acetylmuramoyl-L-alanyl-D-glutamate synthetase (UAMAGS), EC 6.3.2.9
   ATP + D-Glutamate + UDP-N-acetylmuramoyl-L-alanine → ADP + H+ + Phosphate + UDP-N-acetylmuramoyl-L-alanyl-D-glutamate  (cytosol)
   Genes: WP_039808736.1

59. UDP-N-acetylmuramoyl-L-alanyl-D-glutamyl-meso-2,6-diaminopimelate synthetase (UAAGDS), EC 6.3.2.13
   Meso-2,6-Diaminoheptanedioate + ATP + UDP-N-acetylmuramoyl-L-alanyl-D-glutamate → ADP + H+ + Phosphate + UDP-N-acetylmuramoyl-L-alanyl-D-gamma-glutamyl-meso-2,6-diaminopimelate  (cytosol)
   Genes: WP_039807157.1 or WP_039808504.1 or WP_039808731.1

60. UTP-glucose-1-phosphate uridylyltransferase (irreversible) (GALUi), EC 2.7.7.9
   D-Glucose 1-phosphate + H+ + UTP → Diphosphate + UDPglucose  (cytosol)
   Genes: WP_039811304.1 or WP_039812359.1

61. UDPglucose 6-dehydrogenase (UDPGD), EC 1.1.1.22
   H2O + 2 NAD+ + UDPglucose → 3 H+ + 2 NADH + UDP-D-glucuronate  (cytosol)
   Genes: WP_052268783.1

62. Glutamine-fructose-6-phosphate transaminase (GF6PTA), EC 2.6.1.16
   D-Fructose 6-phosphate + L-Glutamine → D-Glucosamine 6-phosphate + L-Glutamate  (cytosol)
   Genes: WP_039806408.1

63. Phosphoglucosamine mutase (PGAMT), EC 5.4.2.10
   D-Glucosamine 1-phosphate ⇌ D-Glucosamine 6-phosphate  (cytosol)
   Genes: WP_039806403.1

64. Glutamate racemase (GLUR), EC 5.1.1.3
   D-Glutamate ⇌ L-Glutamate  (cytosol)
   Genes: WP_039810176.1

65. Murein D,D-carboxypeptidase (murein5p3p) (periplasm) (MDDCP5ex), EC 3.4.16.4
   H2O + Two linked disacharide pentapeptide and tripeptide murein units (uncrosslinked, middle of chain) → D-Alanine + Two linked disacharide tetrapeptide and tripeptide murein units (uncrosslinked, middle of chain)  (extracellular space)
   Genes: WP_052268659.1

66. Myo-inositol 1-phosphatase (MI1PP), EC 3.1.3.25
   H2O + 1D-myo-Inositol 1-phosphate → Myo-Inositol + Phosphate  (cytosol)
   Genes: WP_039808623.1

67. Murein polymerizing transglycosylase (MPTGex)
   2 Undecaprenyl-diphospho-N-acetylmuramoyl-(N-acetylglucosamine)-L-ala-D-glu-meso-2,6-diaminopimeloyl-D-ala-D-ala → 2 H+ + Two linked disacharide pentapeptide murein units (uncrosslinked, middle of chain) + 2 Undecaprenyl diphosphate  (extracellular space)
   Genes: WP_039809341.1

68. Murein crosslinking transpeptidase 1A:(A2pm->D-ala) (periplasm) (MCTP1Aex)
   Two linked disacharide pentapeptide murein units (uncrosslinked, middle of chain) → D-Alanine + Two disacharide linked murein units, pentapeptide crosslinked tetrapeptide (A2pm->D-ala) (middle of chain)  (extracellular space)
   Genes: WP_039809341.1

69. Murein D,D-carboxypeptidase (murein5px4p) (periplasm) (MDDCP1ex), EC 3.4.16.4
   H2O + Two disacharide linked murein units, pentapeptide crosslinked tetrapeptide (A2pm->D-ala) (middle of chain) → D-Alanine + Two disacharide linked murein units, tetrapeptide corsslinked tetrapeptide (A2pm->D-ala) (middle of chain)  (extracellular space)
   Genes: WP_052268659.1

70. Murein crosslinking transpeptidase 1B:(A2pm->A2pm) (periplasm) (MCTP1Bex)
   Two linked disacharide pentapeptide murein units (uncrosslinked, middle of chain) → D-Alanyl-D-alanine + Two disacharide linked murein units, pentapeptide corsslinked tripeptide (A2pm->A2pm) (middle of chain)  (extracellular space)
   Genes: WP_039809341.1

71. Murein D,D-carboxypeptidase (murein5p5p) (periplasm) (MDDCP3ex), EC 3.4.16.4
   H2O + Two linked disacharide pentapeptide murein units (uncrosslinked, middle of chain) → D-Alanine + Two linked disacharide pentapeptide and tetrapeptide murein units (uncrosslinked, middle of chain)  (extracellular space)
   Genes: WP_052268659.1

72. Murein D,D-carboxypeptidase (murein5p4p) (periplasm) (MDDCP4ex), EC 3.4.16.4
   H2O + Two linked disacharide pentapeptide and tetrapeptide murein units (uncrosslinked, middle of chain) → D-Alanine + Two linked disacharide tetrapeptide murein units (uncrosslinked, middle of chain)  (extracellular space)
   Genes: WP_052268659.1

73. Murein polymerizing transglycosylase 2 (three linked units) (MPTG2ex)
   Two linked disacharide pentapeptide murein units (uncrosslinked, middle of chain) + Undecaprenyl-diphospho-N-acetylmuramoyl-(N-acetylglucosamine)-L-ala-D-glu-meso-2,6-diaminopimeloyl-D-ala-D-ala → H+ + Three linked disacharide pentapeptide murein units (uncrosslinked, middle of chain) + Undecaprenyl diphosphate  (extracellular space)
   Genes: WP_039809341.1

74. Murein crosslinking transpeptidase 1A:(A2pm->D-ala) (periplasm) (MCTP2Aex)
   Three linked disacharide pentapeptide murein units (uncrosslinked, middle of chain) → 2 D-Alanine + Three disacharide linked murein units (pentapeptide crosslinked tetrapeptide (A2pm->D-ala) tetrapeptide corsslinked tetrapeptide (A2pm->D-ala)) (middle of chain)  (extracellular space)
   Genes: WP_039809341.1

75. Murein D,D-carboxypeptidase (murein5px4px4p) (periplasm) (MDDCP2ex), EC 3.4.16.4
   H2O + Three disacharide linked murein units (pentapeptide crosslinked tetrapeptide (A2pm->D-ala) tetrapeptide corsslinked tetrapeptide (A2pm->D-ala)) (middle of chain) → D-Alanine + Three disacharide linked murein units (tetrapeptide crosslinked tetrapeptide (A2pm->D-ala) & tetrapeptide corsslinked tetrapeptide (A2pm->D-ala)) (middle of chain)  (extracellular space)
   Genes: WP_052268659.1

76. Undecaprenyl-diphosphatase (UDCPDP)
   H2O + Undecaprenyl diphosphate → H+ + Phosphate + Undecaprenyl phosphate  (cytosol)
   Genes: WP_039813385.1

Genes: WP_039807450.1, WP_039809003.1, WP_039809329.1, WP_039813297.1, WP_082029006.1, WP_040109128.1, WP_039807331.1, WP_039808046.1, WP_039807213.1, WP_039812479.1, WP_039806157.1, WP_039811304.1, WP_039812359.1, WP_039806408.1, WP_039810176.1, WP_039809341.1, WP_052268659.1, WP_039808623.1, WP_039808733.1, WP_039806403.1, WP_039807157.1, WP_039808504.1, WP_039808731.1, WP_039811508.1, WP_039811612.1, WP_039809242.1, WP_039808736.1, WP_039810475.1, WP_039806203.1, WP_039813385.1, WP_052268783.1, WP_039807333.1